MapMan bin: RNA processing > organelle machinery > RNA modification > C-to-U RNA editing > PPR-type RNA editing factor activities > RNA editing factor (AEF1)
Species: Chenopodium quinoa
Database: MapMan bin assignment (PLAZA 5.0)
Identifier: 16.11.3.3.4.43
Parent bin: RNA processing > organelle machinery > RNA modification > C-to-U RNA editing > PPR-type RNA editing factor activities

Genes assigned to this bin (2):
- AUR62017856
- LOC110681955 (pentatricopeptide repeat-containing protein At3g22150, chloroplastic-like)
